Pyridoxal 5'-phosphate salvage in Bicyclus anynana

Class: Cofactor metabolism. Proteins placed by automatic annotation (unreviewed entries).

Sub-pathway: pyridoxal 5'-phosphate from pyridoxal
Step 1 of 1: pyridoxal kinase (EC 2.7.1.35). Genes: LOC112051819 (A0A6J1NSW5)
  pyridoxal + ATP = pyridoxal 5'-phosphate + ADP + H(+) [RHEA:10224]
  pyridoxine + ATP = pyridoxine 5'-phosphate + ADP + H(+) [RHEA:25108]
  pyridoxamine + ATP = pyridoxamine 5'-phosphate + ADP + H(+) [RHEA:25104]

Not placed at a step:
Other members. Genes: LOC112043549 (A0A6J1MK65)
